MapMan bin: Cell cycle organisation > cell cycle control > regulation > regulatory helicase (RTEL)
Species: Malus domestica
Database: MapMan bin assignment (PLAZA 5.0)
Identifier: 13.1.2.6
Parent bin: Cell cycle organisation > cell cycle control > regulation

Genes assigned to this bin (1):
- MD17G1195000
